# Yersinia pestis 6/69_pPCP1-

Carbohydrate-active enzymes of this genome, by CAZy family (locus or protein name [GenBank protein]).
Taxonomy ID: 632
Lineage: cellular organisms; Bacteria; Pseudomonadati; Pseudomonadota; Gammaproteobacteria; Enterobacterales; Yersiniaceae; Yersinia; Yersinia pseudotuberculosis complex
Glycoside Hydrolases (GH) in 36 proteins; GlycosylTransferases (GT) in 34 proteins; Polysaccharide Lyases (PL) in 7 proteins; Carbohydrate Esterases (CE) in 6 proteins; Auxiliary Activitys (AA) in 1 proteins; Carbohydrate-Binding Modules (CBM) in 10 proteins

GH1
  ACBZ63_14590 [XEO53253.1]
GH3
  ACBZ63_12785 (NagZ) [XEO52921.1]
  ACBZ63_06685 [XEO55564.1]
  ACBZ63_16265 [XEO53544.1]
GH4
  ACBZ63_20085 [XEO54225.1]
GH5
  ACBZ63_16955 [XEO53667.1]
GH13
  ACBZ63_02680 (TreC) [XEO54845.1]
  ACBZ63_00085 [XEO54418.1]
GH23
  ACBZ63_06095 (MltF) [XEO55456.1]
  ACBZ63_08505 [XEO55888.1]
  ACBZ63_17980 (MltC) [XEO53855.1]
  ACBZ63_18665 (SltY) [XEO53971.1]
GH23+CBM50+CBM50
  ACBZ63_15455 (MltD) [XEO53403.1]
GH24
  ACBZ63_10325 [XEO56206.1]
GH31
  ACBZ63_17420 [XEO53750.1]
GH36
  ACBZ63_12960 [XEO52953.1]
GH42
  ACBZ63_17440 [XEO53754.1]
GH53
  ACBZ63_17445 [XEO53755.1]
GH73
  ACBZ63_11830 (FlgJ) [XEO52755.1]
GH77
  ACBZ63_20285 (MalQ) [XEO54263.1]
GH94
  ACBZ63_16235 [XEO53538.1]
GH102
  ACBZ63_15755 (MltA) [XEO53455.1]
GH103
  ACBZ63_05925 (MltB) [XEO55424.1]
  ACBZ63_10405 [XEO56221.1]
GH105
  ACBZ63_17375 [XEO53741.1]
GH130
  ACBZ63_08340 [XEO55856.1]
GH154
  ACBZ63_17390 [XEO53744.1]
GH192
  ACBZ63_16225 [XEO53536.1]
GHnc
  ACBZ63_18040 [XEO53864.1]
  ACBZ63_13515 [XEO53057.1]
  ACBZ63_13500 [XEO53054.1]
  ACBZ63_18065 [XEO53868.1]
GT1
  ACBZ63_10910 [XEO52600.1]
GT2
  ACBZ63_10920 [XEO52602.1]
  ACBZ63_05170 [XEO55292.1]
  ACBZ63_20615 [XEO54317.1]
  ACBZ63_19980 [XEO54206.1]
  ACBZ63_05205 [XEO55296.1]
  ACBZ63_11070 (PgaC) [XEO52628.1]
  ACBZ63_08590 (ArnC) [XEO55902.1]
GT4
  ACBZ63_05185 [XEO55294.1]
  ACBZ63_05175 [XEO55293.1]
GT5
  ACBZ63_00795 (GlgA) [XEO54536.1]
GT9
  ACBZ63_19985 [XEO54207.1]
  ACBZ63_20600 (RfaF) [XEO54314.1]
  ACBZ63_20605 (RfaC) [XEO54315.1]
  ACBZ63_18835 (RfaQ) [XEO54000.1]
GT19
  ACBZ63_15590 (LpxB) [XEO53422.1]
GT25
  ACBZ63_13970 [XEO53140.1]
GT26
  ACBZ63_01235 (WecG) [XEO54606.1]
GT28
  ACBZ63_15950 (MurG) [XEO53487.1]
GT30
  ACBZ63_20610 (WaaA) [XEO54316.1]
GT35
  ACBZ63_00800 (GlgP) [XEO54537.1]
GT41
  ACBZ63_04505 [XEO55170.1]
GT51
  ACBZ63_20195 (MrcA) [XEO54245.1]
  ACBZ63_06770 [XEO55578.1]
  ACBZ63_03700 (MrcB) [XEO55033.1]
  ACBZ63_02895 (MtgA) [XEO54886.1]
GT56
  ACBZ63_01225 [XEO54604.1]
GT60
  ACBZ63_05950 [XEO55429.1]
GT83
  ACBZ63_08605 (ArnT) [XEO55905.1]
GT108
  ACBZ63_08345 [XEO55857.1]
GT119
  ACBZ63_15945 (FtsW) [XEO53486.1]
  ACBZ63_06920 (MrdB) [XEO55604.1]
GT120
  ACBZ63_01230 (WzyE) [XEO54605.1]
GT121
  ACBZ63_18830 [XEO53999.1]
PL2
  ACBZ63_12245 [XEO52830.1]
  ACBZ63_00510 [XEO54489.1]
PL8
  ACBZ63_17300 [XEO53727.1]
PL17
  ACBZ63_03295 [XEO54959.1]
PL22
  ACBZ63_12295 (OgL) [XEO52840.1]
PL38
  ACBZ63_03300 [XEO54960.1]
  ACBZ63_03325 [XEO54965.1]
CE4
  ACBZ63_07145 [XEO56320.1]
CE4+GH153
  ACBZ63_11075 (PgaB) [XEO52629.1]
CE8
  ACBZ63_18800 [XEO53993.1]
CE9
  ACBZ63_07055 (NagA) [XEO55625.1]
  ACBZ63_17365 (NagA) [XEO53739.1]
CE11
  ACBZ63_15980 (LpxC) [XEO56417.1]
AA10
  ACBZ63_04600 [XEO55189.1]
CBM6
  ACBZ63_06285 [XEO55491.1]
CBM12
  ACBZ63_19370 [XEO54093.1]
CBM32
  ACBZ63_00515 [XEO54490.1]
CBM34+GH13
  ACBZ63_04720 (MalZ) [XEO55211.1]
CBM48+GH13
  ACBZ63_00785 (GlgX) [XEO54535.1]
  ACBZ63_00780 (GlgB) [XEO54534.1]
CBM50
  ACBZ63_10505 (MepM) [XEO56240.1]
  ACBZ63_03905 (NlpD) [XEO55070.1]
CBM50+CBM50
  ACBZ63_19055 (AmiB) [XEO54039.1]